Upstream protein: Cgas
Organism: Mus musculus (translated from human by orthology)
Modification: phosphorylation
Evidence: text mining, prediction, high-throughput screens or automatic expansion of pathway diagrams; not curated as such by hand; the effect may be indirect
Protein name: Cyclic GMP-AMP synthase

Proteins and sites reported downstream:
Irf3: Ser379 [REACH; PMID 33476576]
Sting1: Ser365 [REACH; PMID 31771762]